Pathway: Teichoic acid biosynthesis - Lawsonia intracellularis N343
KEGG pathway lir00552
Organism: Lawsonia intracellularis N343 (Prokaryotes > Bacteria > Thermodesulfobacteriota > Lawsonia)
Projected from a reference pathway through KEGG orthologs, so not all of it need apply to this organism.
Class: Metabolism > Glycan biosynthesis and metabolism

Teichoic acids (TAs) are a class of cell surface glycopolymers found in the cell wall of Gram-positive bacteria. They are anionic polymers consisting of glycerol phosphate (GroP) or ribitol phosphate (RboP) repeat units linked by phosphodiester bonds. There are two types of teichoic acids: wall teichoic acid (WTA), which is attached to peptidoglycan by a disaccharide linkage unit, and lipoteichoic acid (LTA), which is attached to the plasma membrane by the Glc-DAG anchor. The repat units of both WTA and LTA may further be modified by glycosyl residues and/or D-alanine esters, generating structural variations.

Reactions:
di-trans,poly-cis-Undecaprenyl diphosphate => di-trans,poly-cis-Undecaprenyl phosphate. di-trans,poly-cis-Undecaprenyl diphosphate + H2O <=> di-trans,poly-cis-Undecaprenyl phosphate + Orthophosphate (R05627, EC 3.6.1.27). Catalysed by undecaprenyl-diphosphatase: LAW_00575.
